Tetrahydrofolate interconversion in Mucilaginibacter frigoritolerans

Class: One-carbon metabolism. Proteins placed by automatic annotation (unreviewed entries).

Member: glycine hydroxymethyltransferase (EC 2.1.2.1). Genes: glyA (JN11_02278, A0A562U2B4)
  (6R)-5,10-methylene-5,6,7,8-tetrahydrofolate + glycine + H2O = (6S)-5,6,7,8-tetrahydrofolate + L-serine [RHEA:15481]
Member: methylenetetrahydrofolate reductase (NADH) (EC 1.5.1.54); methylenetetrahydrofolate reductase [NAD(P)H] (EC 1.5.1.20). Genes: JN11_00266 (A0A562UFI1)
  (6S)-5-methyl-5,6,7,8-tetrahydrofolate + NAD(+) = (6R)-5,10-methylene-5,6,7,8-tetrahydrofolate + NADH + H(+) [RHEA:19821]
Member: methenyltetrahydrofolate cyclohydrolase (EC 3.5.4.9); methylenetetrahydrofolate dehydrogenase (NADP(+)) (EC 1.5.1.5). Genes: folD (JN11_00636, A0A562UGL6)
  (6R)-5,10-methenyltetrahydrofolate + H2O = (6R)-10-formyltetrahydrofolate + H(+) [RHEA:23700]
  (6R)-5,10-methylene-5,6,7,8-tetrahydrofolate + NADP(+) = (6R)-5,10-methenyltetrahydrofolate + NADPH [RHEA:22812]
